Organism: Microbacterium trichothecenolyticum. Proteins placed by automatic annotation (unreviewed entries).

Member: pyridoxal 5'-phosphate synthase (glutamine hydrolyzing) (EC 4.3.3.6). Genes: pdxS (RS82_03919, A0A0M2H6M0)
  aldehydo-D-ribose 5-phosphate + D-glyceraldehyde 3-phosphate + L-glutamine = pyridoxal 5'-phosphate + L-glutamate + phosphate + 3 H2O + H(+) [RHEA:31507]
Member: pyridoxal 5'-phosphate synthase (glutamine hydrolyzing) (EC 4.3.3.6); glutaminase (EC 3.5.1.2). Genes: pdxT (RS82_03918, A0A0M2H0G6)
  aldehydo-D-ribose 5-phosphate + D-glyceraldehyde 3-phosphate + L-glutamine = pyridoxal 5'-phosphate + L-glutamate + phosphate + 3 H2O + H(+) [RHEA:31507]
  L-glutamine + H2O = L-glutamate + NH4(+) [RHEA:15889]

Pathway: pyridoxal 5'-phosphate biosynthesis (cofactor biosynthesis) in Microbacterium trichothecenolyticum.
